Folate biosynthesis in Paracholeplasma brassicae O502

Genome GCF_000967915.1 (Mycoplasmota); 2 of 9 orthologous groups present.

- FolC, Folylpolyglutamate synthase/Dihydrofolate synthase (COG0285; EC 6.3.2.12;EC 6.3.2.17): BN853_RS04640 (WP_030004795.1, 419 aa)
  7,8-dihydropteroate + L-glutamate + ATP = 7,8-dihydrofolate + ADP + phosphate + H(+); (6S)-5,6,7,8-tetrahydrofolyl-(gamma-L-Glu)(n) + L-glutamate + ATP = (6S)-5,6,7,8-tetrahydrofolyl-(gamma-L-Glu)(n+1) + ADP + phosphate + H(+)
- FolA, Dihydrofolate reductase (COG0262; EC 1.5.1.3): BN853_RS03980 (WP_030004664.1, 155 aa), BN853_RS05525 (WP_030004970.1, 178 aa)
  (6S)-5,6,7,8-tetrahydrofolate + NADP(+) = 7,8-dihydrofolate + NADPH + H(+)
Not found in this genome: FolE (COG0302), FolE2 (COG1469), NIF3 (COG0327), PhoA (COG1785), FolB (COG1539), FolK (COG0801), FolP (COG0294)
